A KEGG organism pathway
Organism: Rhodanobacter thiooxydans (Prokaryotes > Bacteria > other Gammaproteobacteria > Rhodanobacter)
Derived from the reference map by orthology, which does not show that the pathway is active here.

Reactions
- Phosphatidylcholine <=> Arachidonate. Phosphatidylcholine + H2O <=> 1-Acyl-sn-glycero-3-phosphocholine + Arachidonate (R01317, EC 3.1.1.4). Catalysed by phospholipase A1/A2: LRK53_13845.
- Leukotriene A4 => Leukotriene B4. Leukotriene A4 + H2O <=> Leukotriene B4 (R03057, EC 3.3.2.6). Catalysed by leukotriene-A4 hydrolase: LRK53_03500.

This pathway is Arachidonic acid metabolism - Rhodanobacter thiooxydans.
KEGG pathway rth00590
Class: Metabolism > Lipid metabolism
